Protein ubiquitination in Haematococcus lacustris

Class: Protein modification. Proteins placed by automatic annotation (unreviewed entries).

Other members. Genes: HaLaN_00880 (A0A699YA95), HaLaN_00905 (A0A699YEN9), HaLaN_08650 (A0A699YTE8), HaLaN_09060 (A0A699YTS4), HaLaN_14197 (A0A699Z4H6), HaLaN_14531 (A0A699Z5J4), HaLaN_11240 (A0A699Z783), HaLaN_19580 (A0A699ZIP1), HaLaN_15793 (A0A699ZK34), HaLaN_19229 (A0A699ZSV8), HaLaN_21231 (A0A699ZYZ0), HaLaN_19399 (A0A6A0A054), HaLaN_26166 (A0A6A0A5K8), HaLaN_26580 (A0A6A0A6F9), HaLaN_28821 (A0A6A0ADV8), HaLaN_29666 (A0A6A0AEP9), HaLaN_32418 (A0A6A0AJJ7)
